L-alanine degradation via dehydrogenase pathway in Paenibacillus phyllosphaerae

Class: Amino-acid degradation. Proteins placed by automatic annotation (unreviewed entries).

Sub-pathway: NH(3) and pyruvate from L-alanine
Step 1 of 1: alanine dehydrogenase (EC 1.4.1.1). Genes: FHS18_001263 (A0A7W5FLI6), FHS18_005646 (A0A7W5FQZ7)
  L-alanine + NAD(+) + H2O = pyruvate + NH4(+) + NADH + H(+) [RHEA:18405]
